Activation of pre-replication complex

Organism: Eragrostis curvula
Source: Plant Reactome R-ECU-9645850

Inferred computationally, by protein orthology, from the curated rice pathway; names of forms and residue numbers follow that pathway's proteins.

Part of: G1/S transition

Steps in order:

Reaction 1: Displacement of CDC6 from pre-replication complex
Pre-RC → Origin:ORC:MCM2-7 + EJB05_18384
Takes place in: nucleoplasm
Where:
  Pre-RC = complex of 2 MCM2-7, ORC1-6, EJB05_18384
  MCM2-7 = complex of EJB05_34951, EJB05_41501, EJB05_15853, EJB05_19393, Homologues of MCM6, EJB05_01083
  Homologues of MCM6 = any of EJB05_32899, EJB05_51299
  ORC1-6 = complex of EJB05_45904, Ghost homologue of ORC2, Homologues of ORC3, Homologues of ORC4, Homologues of ORC5, EJB05_11072
  Homologues of ORC3 = any of EJB05_22633, EJB05_14961, EJB05_14950, EJB05_22641
  Homologues of ORC4 = any of EJB05_55782, EJB05_17397
  Homologues of ORC5 = any of EJB05_04402, EJB05_04358
  Origin:ORC:MCM2-7 = complex of 2 MCM2-7, Origin of replication:ORC1-6
  Origin of replication:ORC1-6 = complex of ORC1-6, origin of replication
Follows, from another pathway: Loading of MCM2-7 (in Assembly of pre-replication complex)
Next: step 2

Reaction 2: Association of MCM10 with pre-replication complex
Origin:ORC:MCM2-7 [nucleoplasm] + EJB05_43713 [nucleoplasm] → MCM10:active pre-RC
Where:
  MCM10:active pre-RC = complex of MCM2-7, origin of replication, EJB05_43713, ORC1-6

Reaction 3: Recruitment of CDC45
MCM10:active pre-RC + TOPBP1:CDC45 [nucleoplasm] → MCM10:active pre-RC:CDC45:TOPBP1 [nucleoplasm]
Where:
  TOPBP1:CDC45 = complex of Ghost homologue of CDC45, TOPBP1
  TOPBP1 = any of EJB05_06940, Homologues of TOPBP1
  Homologues of TOPBP1 = any of EJB05_28784, EJB05_28761, EJB05_51695
  MCM10:active pre-RC:CDC45:TOPBP1 = complex of TOPBP1:CDC45, MCM10:active pre-RC
Next: step 4

Reaction 4: Association of RPA proteins with Pre-RC at origin
MCM10:active pre-RC:CDC45:TOPBP1 + RPA-B + RPA-C → MCM10:active pre-RC:CDC45:TOPBP1:RPA-BC
Takes place in: nucleoplasm
Where:
  RPA-B = complex of EJB05_07554, Ghost homologue of RPA2A, EJB05_05604
  RPA-C = complex of EJB05_05604, Ghost homologue of RPA1C, EJB05_42061
  MCM10:active pre-RC:CDC45:TOPBP1:RPA-BC = complex of MCM10:active pre-RC:CDC45:TOPBP1, RPA-B, RPA-C
Next: step 6, step 5

Reaction 5: Binding of DNA polymerase epsilon at origin
origin of replication + POLE → POLE:origin complex
Takes place in: nucleoplasm
Activated by: MCM10:active pre-RC:CDC45:TOPBP1:RPA-BC
Where:
  POLE = complex of Ghost homologue of POLE1, EJB05_48757
  POLE:origin complex = complex of POLE, origin of replication
Next: step 6

Reaction 6: Binding of DNA polymerase alpha:primase at origin
DNA polymerase alpha:primase + POLE:origin complex → DNA polymerase alpha:primase:POLE:origin complex
Takes place in: nucleoplasm
Where:
  DNA polymerase alpha:primase = complex of Ghost homologue of POLA1, Homologues of POLA2, Ghost homologue of POLA3, Ghost homologue of POLA4
  Homologues of POLA2 = any of EJB05_03268, EJB05_03267
  DNA polymerase alpha:primase:POLE:origin complex = complex of Ghost homologue of POLA1, Homologues of POLA2, Ghost homologue of POLA3, Ghost homologue of POLA4, 2 Ghost homologue of POLE1, Ghost homologue of POLE2, EJB05_48757, origin of replication
Leads on, in another pathway, to: Synthesis of 6-10 nucelotide RNA primer at origin (in DNA replication Initiation)

Genes (29): EJB05_01083, EJB05_03267, EJB05_03268, EJB05_04358, EJB05_04402, EJB05_05604, EJB05_06940, EJB05_07554, EJB05_11072, EJB05_14950, EJB05_14961, EJB05_15853, EJB05_17397, EJB05_18384, EJB05_19393, EJB05_22633, EJB05_22641, EJB05_28761, EJB05_28784, EJB05_32899, EJB05_34951, EJB05_41501, EJB05_42061, EJB05_43713, EJB05_45904, EJB05_48757, EJB05_51299, EJB05_51695, EJB05_55782